# Ribosome - Paenibacillus mucilaginosus KNP414
KEGG pathway pms03010
Organism: Paenibacillus mucilaginosus KNP414 (Prokaryotes > Bacteria > Bacilli > Paenibacillus)
The steps and any description are KEGG's general ones. This genome's genes are matched to them by orthology.
Class: Genetic Information Processing > Translation

[Genes]
KNP414_02761: RNA binding S1 domain protein [K02945]
rpsB (KNP414_05786): RpsB [K02967]
rpsC (KNP414_07517): RpsC [K02982]
rpsD (KNP414_03905): RpsD [K02986]
rpsE (KNP414_07508): RpsE [K02988]
rpsF (KNP414_07957): RpsF [K02990]
rpsJ (KNP414_07523): RpsJ [K02946]
rpsK (KNP414_07501): RpsK [K02948]
rpsO (KNP414_05766): RpsO [K02956]
rpsP (KNP414_05849): RpsP [K02959]
rpsQ (KNP414_07514): RpsQ [K02961]
rpsR (KNP414_07955): RpsR [K02963]
rpsS (KNP414_07518): RpsS [K02965]
rpsT (KNP414_04162): RpsT [K02968]
rplA (KNP414_07535): RplA [K02863]
rplB (KNP414_07519): RplB [K02886]
rplE (KNP414_07512): RplE [K02931]
rplF (KNP414_07510): RplF [K02933]
rplL (KNP414_07533): RplL [K02935]
KNP414_07949: 50S ribosomal protein L9 [K02939]
rplJ (KNP414_07534): RplJ [K02864]
rplK (KNP414_07536): RplK [K02867]
rplM (KNP414_07497): RplM [K02871]
rplO (KNP414_07507): RplO [K02876]
rplQ (KNP414_07499): RplQ [K02879]
rplR (KNP414_07509): RplR [K02881]
rplS (KNP414_05841): RplS [K02884]
rplT (KNP414_00735): RplT [K02887]
rplU (KNP414_06439): RplU [K02888]
rplW (KNP414_07520): RplW [K02892]
rplX (KNP414_07513): RplX [K02895]
KNP414_07601: ribosomal protein L25 [K02897]
rpmA (KNP414_06437): RpmA [K02899]
rpmC (KNP414_07515): RpmC [K02904]
rpmI (KNP414_00734): RpmI [K02916]
KNP414_07528: putative ribosomal protein L7Ae-like protein [K07590]
KNP414_07503: KOW domain-containing protein [K02875]
rrsA1 (KNP414_00009): 16S ribosomal RNA [K01977]
rrsA11 (KNP414_07486): 16S ribosomal RNA [K01977]
rrsA9 (KNP414_07337): 16S ribosomal RNA [K01977]
rrsA7 (KNP414_03503): 16S ribosomal RNA [K01977]
rrsA8 (KNP414_06903): 16S ribosomal RNA [K01977]
rrsA12 (KNP414_07559): 16S ribosomal RNA [K01977]
rrsA3 (KNP414_00251): 16S ribosomal RNA [K01977]
rrsA13 (KNP414_07633): 16S ribosomal RNA [K01977]
rrsA6 (KNP414_01039): 16S ribosomal RNA [K01977]
rrsA10 (KNP414_07384): 16S ribosomal RNA [K01977]
rrsA4 (KNP414_00553): 16S ribosomal RNA [K01977]
rrsA5 (KNP414_00675): 16S ribosomal RNA [K01977]
rrsA2 (KNP414_00177): 16S ribosomal RNA [K01977]
rrlA4 (KNP414_00554): 23S ribosomal RNA [K01980]
rrlA13 (KNP414_07632): 23S ribosomal RNA [K01980]
rrlA10 (KNP414_07383): 23S ribosomal RNA [K01980]
rrlA12 (KNP414_07558): 23S ribosomal RNA [K01980]
rrlA6 (KNP414_01040): 23S ribosomal RNA [K01980]
rrlA5 (KNP414_00676): 23S ribosomal RNA [K01980]
rrlA3 (KNP414_00252): 23S ribosomal RNA [K01980]
rrlA8 (KNP414_06902): 23S ribosomal RNA [K01980]
rrlA7 (KNP414_03504): 23S ribosomal RNA [K01980]
rrlA9 (KNP414_07336): 23S ribosomal RNA [K01980]
rrlA1 (KNP414_00010): 23S ribosomal RNA [K01980]
rrlA2 (KNP414_00178): 23S ribosomal RNA [K01980]
rrlA11 (KNP414_07485): 23S ribosomal RNA [K01980]
rrfA1 (KNP414_00011): 5S ribosomal RNA [K01985]
rrfA11 (KNP414_07484): 5S ribosomal RNA [K01985]
rrfA6 (KNP414_01041): 5S ribosomal RNA [K01985]
rrfA2 (KNP414_00179): 5S ribosomal RNA [K01985]
rrfA3 (KNP414_00253): 5S ribosomal RNA [K01985]
rrfA8 (KNP414_06901): 5S ribosomal RNA [K01985]
rrfA7 (KNP414_03505): 5S ribosomal RNA [K01985]
rrfA5 (KNP414_00677): 5S ribosomal RNA [K01985]
rrfA4 (KNP414_00555): 5S ribosomal RNA [K01985]
rrfA13 (KNP414_07631): 5S ribosomal RNA [K01985]
rrfA12 (KNP414_07557): 5S ribosomal RNA [K01985]
rrfA10 (KNP414_07382): 5S ribosomal RNA [K01985]
rrfA9 (KNP414_07335): 5S ribosomal RNA [K01985]
